One subsystem of EMBL GEMs Nonomuraea pusilla DSM 43357, a genome-scale metabolic model of Nonomuraea pusilla DSM 43357: 3 reactions and 8 genes.
The model file names no subsystems; reactions are grouped by the subsystem or pathway that their identifiers have in BiGG, VMH, KEGG or MetaCyc, so a group may be only a fragment of its pathway.

reaction | equation | compartment | EC | gene rule | PMID
Glycolate oxidase | Glycolate + O2 => Glyoxylate + Hydrogen peroxide | cytosol | 1.1.3.15 | WP_091103291.1 or WP_091103590.1 or (WP_091100973.1 and WP_091100975.1 and WP_091100977.1) | -
Glyoxylate oxidase | Glyoxylate + H2O + NAD+ => 2 H+ + NADH + Oxalate | cytosol | - | WP_055504845.1 or WP_055505731.1 | -
Glycine oxidase | Glycine + H2O + O2 => Glyoxylate + Hydrogen peroxide + Ammonium | cytosol | 1.4.3.19, 1.4.3.3 | WP_055500937.1 | -

Genes: WP_055504845.1, WP_055505731.1, WP_091103291.1, WP_091103590.1, WP_091100973.1, WP_091100975.1, WP_091100977.1, WP_055500937.1

Subsystem: Glyoxylate and dicarboxylate metabolism